miR-129-5p (seed UUUUUGC)
Monodelphis domestica, TargetScanHuman 8.0

Members: mdo-miR-129-5p CUUUUUGCGGUCUGGGCUUGCU

Method: default predictions from seed matches in 3' UTRs; a lower score predicts stronger repression; sites lie in this species' sequence aligned to the human 3' UTR, and genes are matched by the human symbol

Cumulative weighted context++ score -0.4 or lower (11):
BMP2, CACNG2, CALM1, CAMK2N1, GPR37, HDGFRP3, IGSF10, KCTD1, PIEZO2, PTMA, ZFP36L1

Score from -0.4 to -0.2 (33):
- ANKS1B (ankyrin repeat and sterile alpha motif domain containing 1B)
- ARL5A (ARF like GTPase 5A)
- BAG5 (BAG cochaperone 5)
- C14orf37
- CAMK4 (calcium/calmodulin dependent protein kinase IV)
- CAPZA1 (capping actin protein of muscle Z-line subunit alpha 1)
- CHD7 (chromodomain helicase DNA binding protein 7)
- CIB2 (calcium and integrin binding family member 2)
- DLX2 (distal-less homeobox 2)
- GABBR2 (gamma-aminobutyric acid type B receptor subunit 2)
- GALNT1 (polypeptide N-acetylgalactosaminyltransferase 1)
- HNRNPA1 (heterogeneous nuclear ribonucleoprotein A1)
- IGIP
- KLF13 (KLF transcription factor 13)
- LOC100016275 (claudin-22)
- LRRC4C (leucine rich repeat containing 4C)
- MAP3K7 (mitogen-activated protein kinase kinase kinase 7)
- MYRIP (myosin VIIA and Rab interacting protein)
- NALF1 (NALCN channel auxiliary factor 1)
- NPEPPS (aminopeptidase puromycin sensitive)
- PAX6 (paired box 6)
- RAD54B (RAD54 homolog B)
- ROCK1 (Rho associated coiled-coil containing protein kinase 1)
- SETBP1 (SET binding protein 1)
- SNX9 (sorting nexin 9)
- SOX4 (SRY-box transcription factor 4)
- UBE2B (ubiquitin conjugating enzyme E2 B)
- UNCX (UNC homeobox)
- USP9Y
- XKR6 (XK related 6)
- ZFHX4 (zinc finger homeobox 4)
- ZNF704 (zinc finger protein 704)
- ZNF706 (zinc finger protein 706)

Score weaker than -0.2, or not scored (343):
ABHD3 ACP1 ACTN1 ACTN4 ADAM10 ADGRL1 AFF3 AGO3 AMD1 AMMECR1 AMMECR1L ANK3 ANKRD50 AP5M1 APC APPBP2 ARHGAP26 ARIH2 ARSG ATG7 ATP10A ATP2B4 ATP8A1 ATRN AUTS2
BACH2 BAZ2A BCL11B BMPR1A BPTF C2orf88 CACNA1A CACNA1B CACNA1C CACNA1E CACNA2D2 CACNB4 CADM1 CAMK2A CAPZB CASZ1 CBLB CBX2 CCDC144A CCDC39 CCDC88A CDH2 CDH4 CDYL2 CELF1
CELF2 CHIC2 CKAP4 CLASP1 CLTC CNBP CNIH4 COL1A1 CPEB1 CREBZF CTBP2 CTC-432M15.3 CTDSPL2 CXXC4 DAB2IP DDX3X DDX3Y DGKH DLGAP2 DMD DNAJB5 DNAJC13 DNMT3A DOCK3 EBF1
EDNRA EFNB2 EI24 EIF3A EIF4G3 ELAVL3 EPHB1 ERBB4 ERC1 ESR2 ESRRG ETS1 ETS2 ETV5 ETV6 FBXW7 FIGN FMR1 FNDC3B FOXP2 FRYL FUT8 G3BP1 GFRA2 GGNBP2
GINS2 GRM5 GRM7 GSE1 GSK3B GTF2A1 HDGF HIC2 HIPK1 HMGB1 HNRNPA3 HNRNPR HOOK3 HOXA3 IFRD1 IFT20 IGSF3 INHBB IRAK1BP1 IRF2BPL ISL1 ITSN1 JAK2 JMJD1C JPH4
KAT6B KDM2A KDM5A KDSR KIAA0232 KIF26A KLF7 KLHL15 KLHL28 KPNA5 KPNA6 LARP1 LHX2 LIG3 LIN54 LMO4 LOC100010949 LOC100011605 LOC100012029 LOC100017907 LOC100619412 LSM12 LZIC MAFG MAN1A1
MAP7 MAPRE1 MBNL1 MDGA2 MED14 MED26 MEIS1 MEX3A MINAR1 MLLT6 MSH6 MT1A MTF1 MYT1L NACC2 NCOA1 NDUFB9 NECTIN3 NEGR1 NEUROD2 NFE2L1 NFIA NFIB NFIC NIPBL
NOL4 NR2C2 NR3C2 NR4A2 NRG2 NRXN3 NSFL1C NUP35 OLIG2 ONECUT2 OPCML OTUD7A OTX1 OXR1 PABPC1 PACSIN1 PAN3 PAPOLG PAX2 PBX1 PBX3 PCDH17 PDGFA PDPK1 PDS5A
PHAX PHF12 PHF21A PLEKHA3 PLEKHA7 PLXNA4 PMEPA1 POU3F2 PPP2CA PRPF40A PTAR1 PTER PTPN1 PTPRG PURA QTMAN RAB10 RAB3IP RAP1A RBFOX1 RBFOX2 RBFOX3 RBMS1 RBMS2 RBMS3
RCOR1 RETREG1 RFX1 RIMS2 RNF38 RORA RP11-1055B8.7 RPGRIP1L RPS6 RPS6KA5 RPS6KB1 RRAGC RSBN1 RSBN1L RSF1 RUNX1T1 RYR2 SALL4 SAMD4B SASH1 SATB1 SBK1 SBNO1 SEC14L1 SEC61A1
SETD9 SGMS1 SHISA9 SLAIN2 SLC17A6 SLC2A4RG SLC7A1 SLC8A1 SLIT3 SMARCC1 SNX11 SOX11 SOX6 SP3 SP4 SP8 SPATS2 SRP19 STIM2 STK40 STX2 SULF2 SUMO2 SURF2 SYNCRIP
SYT1 TAF11 TAOK1 TAOK3 TBL1X THRA THRB TIMM22 TMCC1 TMEM132C TMEM97 TMOD1 TMX3 TNPO1 TNPO3 TNRC6A TNRC6B TOE1 TOX TRIO TRPC4 TSHZ1 TXN TXNDC5 U2SURP
UBE2O UBE2R2 UNC5B USP15 USP46 USP6 USP9X VASH2 VCP VGLL3 VIL1 VLDLR WDFY3 WNT5A XKR4 XPO7 XPR1 YTHDC1 YWHAB YWHAQ ZBED4 ZBTB10 ZBTB18 ZBTB20 ZBTB34
ZBTB46 ZBTB7A ZC3H14 ZC3H15 ZDHHC20 ZFHX2 ZFHX3 ZFP36L2 ZFX ZFY ZNF280C ZNF281 ZNF462 ZNF608 ZNF618 ZNF646 ZNF703 ZSWIM6
